Exchange and demand reactions in synthetic bacterium JCVI-Syn3A
Subsystem of mmsyn_V5_bmb_sw_exnh3_10 (SystemsBioinformatics/ecmtool), a genome-scale metabolic model of synthetic bacterium JCVI-Syn3A. It holds 68 reactions.

Boundary reactions, cytosol, leaves the system: Biomass: total.

Boundary reactions, extracellular space, leaves the system: L-Lactate; Pyruvate; Acetate; CO2; H+; H2O; Acetaldehyde; Formate.

Boundary reactions, extracellular space, enters the system: Tetra-L-histidine; Tetra-L-lysine; Tetra-L-proline; Tetra-L-phenylalanine; Tetra-L-threonine; Tetra-L-tryptophan; Tetra-L-tyrosine; Tetra-L-valine; Tetra-L-serine; Tetra-L-methionine; Glycine; L-Alanine; L-Arginine; L-Asparagine; L-Aspartate; L-Cysteine; L-Glutamate; L-Glutamine; L-Histidine; L-Isoleucine; L-Leucine; L-Lysine; L-Methionine; L-Phenylalanine; L-Proline; L-Serine; L-Threonine; L-Tryptophan; L-Tyrosine; L-Valine; Deoxycytidine; fatty acid; 5-formyltetrahydrofolate; D-Glucose; Glycerol; Guanine; Nicotinate; Phosphate; O2; riboflavin; Uracil; Deoxyuridine; Thymidine; Adenosine; Deoxyadenosine; Guanosine; Deoxyguanosine; CoA; pyridoxal phosphate; thiamin diphosphate; cholesterol; triacylglycerol; Sodium; Potassium; Magnesium; Calcium; Chloride; spermine.

Boundary reactions, extracellular space, both ways: NH3.